One subsystem of AGORA2 Bosea thiooxidans DSM 9653, a genome-scale metabolic model of Bosea thiooxidans DSM 9653, version 2.01: 3 reactions and 8 genes.

- 2-Dehydro-3-deoxy-D-galactonate + ATP => 2-Dehydro-3-deoxy-D-galactonate 6-phosphate + ADP + H+ in the cytosol. 2-dehydro-3-deoxygalactonokinase (EC 2.7.1.58), encoded by B5Y19_RS13270.
- D-Glucose 1-phosphate + H+ + UTP <=> Diphosphate + UDPglucose in the cytosol. UTP-Glucose-1-Phosphate Uridylyltransferase (EC 2.7.7.9), encoded by B5Y19_RS12195.
- UDPglucose <=> UDP-D-galactose(2-) in the cytosol. UDPglucose 4-Epimerase (EC 5.1.3.2), encoded by B5Y19_RS12190 or B5Y19_RS06645 or B5Y19_RS19270 or B5Y19_RS11410 or B5Y19_RS22955 or B5Y19_RS24510.

Subsystem: Galactose metabolism